Cell wall biosynthesis in Noviherbaspirillum massiliense JC206
Subsystem of AGORA2 Noviherbaspirillum massiliense JC206, a genome-scale metabolic model of Noviherbaspirillum massiliense JC206, version 2.01. It holds 34 reactions and 21 genes.
Reactions are grouped by the subsystem they have in other AGORA2 strains.

1. glucosamine-1-phosphate N-acetyltransferase, EC 2.3.1.157
   Acetyl-CoA + D-Glucosamine 1-phosphate => N-Acetyl-D-glucosamine 1-phosphate + Coenzyme A + proton  (cytoplasm)
   Genes: Noviherbaspirillum_massiliense_JC206.RAST.CDS.316 and Noviherbaspirillum_massiliense_JC206.RAST.CDS.316

2. glutamine synthetase (uaaAgld), EC 6.3.1.2
   ATP + Ammonium + Undecaprenyl-diphospho-N-acetylmuramoyl-(N-acetylglucosamine)-L-alanyl-D-glutamyl-L-lysyl-D-alanyl-D-alanine => ADP + proton + hydrogenphosphate + Undecaprenyl-diphospho-N-acetylmuramoyl-(N-acetylglucosamine)-L-alanyl-D-glutaminyl-L-lysyl-D-alanyl-D-alanine  (cytoplasm)
   Genes: Noviherbaspirillum_massiliense_JC206.RAST.CDS.813 or Noviherbaspirillum_massiliense_JC206.RAST.CDS.2208

3. Hexadecanoyl(palmitoyl)-glycerol-3-phosphate O-acyltransferase
   Glycerol 3-phosphate + fa6coa,Iso-C16:0 CoA Isohexadecanoyl-CoA <=> 1-hexadecanoyl-sn-glycerol 3-phosphate + Coenzyme A  (cytoplasm)
   Genes: Noviherbaspirillum_massiliense_JC206.RAST.CDS.1504 and Noviherbaspirillum_massiliense_JC206.RAST.CDS.571

4. phosphoglucosamine mutase, EC 5.4.2.10
   D-Glucosamine 1-phosphate <=> D-Glucosamine 6-phosphate  (cytoplasm)
   Genes: Noviherbaspirillum_massiliense_JC206.RAST.CDS.2089

5. Stearoyl-glycerol-3-phosphate O-acyltransferase
   Glycerol 3-phosphate + Stearoyl-CoA (n-C18:0CoA) => 1-octadecanoyl-sn-glycerol 3-phosphate + Coenzyme A  (cytoplasm)
   Genes: Noviherbaspirillum_massiliense_JC206.RAST.CDS.1504 and Noviherbaspirillum_massiliense_JC206.RAST.CDS.571

6. Tetradecanoyl-CoA(myristoyl)-glycerol-3-phosphate O-acyltransferase
   Glycerol 3-phosphate + Tetradecanoyl-CoA (n-C14:0CoA) <=> 1-tetradecanoyl-sn-glycerol 3-phosphate + Coenzyme A  (cytoplasm)
   Genes: Noviherbaspirillum_massiliense_JC206.RAST.CDS.1504 and Noviherbaspirillum_massiliense_JC206.RAST.CDS.571

7. DTDP-4-Dehydrorhamnose 3, 5-Epimerase, EC 5.1.3.13
   dTDP-4-dehydro-6-deoxy-alpha-D-glucose(2-) => dTDP-4-dehydro-6-deoxy-L-mannose(2-)  (cytoplasm)
   Genes: Noviherbaspirillum_massiliense_JC206.RAST.CDS.2587 or Noviherbaspirillum_massiliense_JC206.RAST.CDS.1381

8. myristoyl-lipoteichoic acid synthesis (n=24), linked, N-acetylglucosamine substituted, EC 2.7.8.-
   Myristoyllipoteichoic acid (n=24), linked, unsubstituted + 24 UDP-N-acetyl-alpha-D-glucosamine(2-) <=> 24 proton + Myristoyllipoteichoic acid (n=24), linked, N-acetyl-D-glucosamine + 24 UDP  (cytoplasm)
   Genes: Noviherbaspirillum_massiliense_JC206.RAST.CDS.2575

9. palmitoyl-lipoteichoic acid synthesis (n=24), linked, N-acetylglucosamine substituted, EC 2.7.8.-
   Palmitoyllipoteichoic acid (n=24), linked, unsubstituted + 24 UDP-N-acetyl-alpha-D-glucosamine(2-) <=> 24 proton + Palmitoyllipoteichoic acid (n=24), linked, N-acetyl-D-glucosamine + 24 UDP  (cytoplasm)
   Genes: Noviherbaspirillum_massiliense_JC206.RAST.CDS.2575

10. stearoyl-lipoteichoic acid synthesis (n=24), linked, N-acetylglucosamine substituted, EC 2.7.8.-
   Stearoyllipoteichoic acid (n=24), linked, unsubstituted + 24 UDP-N-acetyl-alpha-D-glucosamine(2-) <=> 24 proton + Stearoyllipoteichoic acid (n=24), linked, N-acetyl-D-glucosamine + 24 UDP  (cytoplasm)
   Genes: Noviherbaspirillum_massiliense_JC206.RAST.CDS.2575

11. anteisopentadecanoyl-lipoteichoic acid synthesis (n=24), linked, N-acetylglucosamine substituted, EC 2.7.8.-
   Anteisopentadecanoyllipoteichoic acid (n=24), linked, unsubstituted + 24 UDP-N-acetyl-alpha-D-glucosamine(2-) <=> Anteisopentadecanoyllipoteichoic acid (n=24), linked, N-acetyl-D-glucosamine + 24 proton + 24 UDP  (cytoplasm)
   Genes: Noviherbaspirillum_massiliense_JC206.RAST.CDS.2575

12. anteisoheptadecanoyl-lipoteichoic acid synthesis (n=24), linked, N-acetylglucosamine substituted, EC 2.7.8.-
   Anteisoheptadecanoyllipoteichoic acid (n=24), linked, unsubstituted + 24 UDP-N-acetyl-alpha-D-glucosamine(2-) <=> Anteisoheptadecanoyllipoteichoic acid (n=24), linked, N-acetyl-D-glucosamine + 24 proton + 24 UDP  (cytoplasm)
   Genes: Noviherbaspirillum_massiliense_JC206.RAST.CDS.2575

13. isotetradecanoyl-lipoteichoic acid synthesis (n=24), linked, N-acetylglucosamine substituted, EC 2.7.8.-
   Isotetradecanoyllipoteichoic acid (n=24), linked, unsubstituted + 24 UDP-N-acetyl-alpha-D-glucosamine(2-) <=> 24 proton + Isotetradecanoyllipoteichoic acid (n=24), linked, N-acetyl-D-glucosamine + 24 UDP  (cytoplasm)
   Genes: Noviherbaspirillum_massiliense_JC206.RAST.CDS.2575

14. isopentadecanoyl-lipoteichoic acid synthesis (n=24), linked, N-acetylglucosamine substituted, EC 2.7.8.-
   Isopentadecanoyllipoteichoic acid (n=24), linked, unsubstituted + 24 UDP-N-acetyl-alpha-D-glucosamine(2-) <=> 24 proton + Isopentadecanoyllipoteichoic acid (n=24), linked, N-acetyl-D-glucosamine + 24 UDP  (cytoplasm)
   Genes: Noviherbaspirillum_massiliense_JC206.RAST.CDS.2575

15. isohexadecanoyl-lipoteichoic acid synthesis (n=24), linked, N-acetylglucosamine substituted, EC 2.7.8.-
   Isohexadecanoyllipoteichoic acid (n=24), linked, unsubstituted + 24 UDP-N-acetyl-alpha-D-glucosamine(2-) <=> 24 proton + Isohexadecanoyllipoteichoic acid (n=24), linked, N-acetyl-D-glucosamine + 24 UDP  (cytoplasm)
   Genes: Noviherbaspirillum_massiliense_JC206.RAST.CDS.2575

16. isoheptadecanoyl-lipoteichoic acid synthesis (n=24), linked, N-acetylglucosamine substituted, EC 2.7.8.-
   Isoheptadecanoyllipoteichoic acid (n=24), linked, unsubstituted + 24 UDP-N-acetyl-alpha-D-glucosamine(2-) <=> 24 proton + Isoheptadecanoyllipoteichoic acid (n=24), linked, N-acetyl-D-glucosamine + 24 UDP  (cytoplasm)
   Genes: Noviherbaspirillum_massiliense_JC206.RAST.CDS.2575

17. Teichoic acid D-alanine substituted export
   Peptidoglycan polymer (n-1 subunits) + Prenol-45n teichoic acid-alanine substituted <=> glycerol teichoic acid (n=45), linked, D-ala substituted + Undecaprenyl phosphate  (cytoplasm)
   Genes: unknown gene and Noviherbaspirillum_massiliense_JC206.RAST.CDS.2585

18. UDP-N-acetylglucosamine:undecaprenylphosphate N-acetylglucosamine -1-phosphate transferase, EC 2.7.8.33
   UDP-N-acetyl-alpha-D-glucosamine(2-) + Undecaprenyl phosphate => UMP + Undecaprenyl diphospho N-acetyl-glucosamine  (cytoplasm)
   Genes: Noviherbaspirillum_massiliense_JC206.RAST.CDS.2575

19. phospho-N-acetylmuramoyl-pentapeptide-transferase (gamma-glutamate), EC 2.7.8.13
   UDP-N-acetylmuramoyl-L-alanyl-gamma-D-glutamyl-L-lysyl-D-alanyl-D-alanine + Undecaprenyl phosphate => Undecaprenyl-diphospho-N-acetylmuramoyl-L-alanyl-gamma-D-glutamyl-L-lysyl-D-alanyl-D-alanine + UMP  (cytoplasm)
   Genes: Noviherbaspirillum_massiliense_JC206.RAST.CDS.2673

20. UDP-N-acetylglucosamine-N-acetylmuramyl-(pentapeptide)pyrophosphoryl-undecaprenol N-acetylglucosamine transferase, EC 2.4.1.227
   Undecaprenyl-diphospho-N-acetylmuramoyl-L-alanyl-gamma-D-glutamyl-L-lysyl-D-alanyl-D-alanine + UDP-N-acetyl-alpha-D-glucosamine(2-) => proton + Undecaprenyl-diphospho-N-acetylmuramoyl-(N-acetylglucosamine)-L-alanyl-gamma-D-glutamyl-L-lysyl-D-alanyl-D-alanine + UDP  (cytoplasm)
   Genes: Noviherbaspirillum_massiliense_JC206.RAST.CDS.2670

21. glutamine synthetase (uaaGgla), EC 6.3.1.2
   ATP + Ammonium + Undecaprenyl-diphospho-N-acetylmuramoyl-(N-acetylglucosamine)-L-alanyl-gamma-D-glutamyl-L-lysyl-D-alanyl-D-alanine => ADP + proton + hydrogenphosphate + Undecaprenyl-diphospho-N-acetylmuramoyl-(N-acetylglucosamine)-L-alanyl-D-isoglutaminyl-L-lysyl-D-alanyl-D-alanine  (cytoplasm)
   Genes: Noviherbaspirillum_massiliense_JC206.RAST.CDS.2208 or Noviherbaspirillum_massiliense_JC206.RAST.CDS.813

22. phospho-N-acetylmuramoyl-pentapeptide-transferase (meso-2,6-diaminopimelate), EC 2.7.8.13
   Undecaprenyl phosphate + UDP-N-acetylmuramoyl-L-alanyl-D-glutamyl-meso-2,6-diaminopimeloyl-D-alanyl-D-alanine => Undecaprenyl-diphospho-N-acetylmuramoyl-L-alanyl-D-glutamyl-meso-2,6-diaminopimeloyl-D-alanyl-D-alanine + UMP  (cytoplasm)
   Genes: Noviherbaspirillum_massiliense_JC206.RAST.CDS.2673

23. UDP-N-acetylglucosamine-N-acetylmuramyl-(pentapeptide)pyrophosphoryl-undecaprenol N-acetylglucosamine transferase, EC 2.4.1.227
   UDP-N-acetyl-alpha-D-glucosamine(2-) + Undecaprenyl-diphospho-N-acetylmuramoyl-L-alanyl-D-glutamyl-meso-2,6-diaminopimeloyl-D-alanyl-D-alanine => proton + Undecaprenyl-diphospho-N-acetylmuramoyl-(N-acetylglucosamine)-L-ala-D-glu-meso-2,6-diaminopimeloyl-D-ala-D-ala + UDP  (cytoplasm)
   Genes: Noviherbaspirillum_massiliense_JC206.RAST.CDS.2670

24. glutamine synthetase (uaagmda), EC 6.3.1.2
   ATP + Ammonium + Undecaprenyl-diphospho-N-acetylmuramoyl-(N-acetylglucosamine)-L-ala-D-glu-meso-2,6-diaminopimeloyl-D-ala-D-ala => ADP + proton + hydrogenphosphate + Undecaprenyl-diphospho-N-acetylmuramoyl-(N-acetylglucosamine)-L-alanyl-D-glutaminyl-meso-2,6-diaminopimeloyl-D-alanyl-D-alanine  (cytoplasm)
   Genes: Noviherbaspirillum_massiliense_JC206.RAST.CDS.813 or Noviherbaspirillum_massiliense_JC206.RAST.CDS.2208

25. Peptidoglycan subunit synthesis
   Peptidoglycan polymer (n-1 subunits) + proton + Undecaprenyl-diphospho-N-acetylmuramoyl-(N-acetylglucosamine)-L-ala-D-glu-meso-2,6-diaminopimeloyl-D-ala-D-ala => Peptidoglycan polymer (n subunits) + Carbon dioxide + Undecaprenyl diphosphate  (cytoplasm)
   Genes: Noviherbaspirillum_massiliense_JC206.RAST.CDS.3928 or Noviherbaspirillum_massiliense_JC206.RAST.CDS.545 or Noviherbaspirillum_massiliense_JC206.RAST.CDS.246

26. undecaprenyl-diphosphatase, EC 3.6.1.27
   Water + Undecaprenyl diphosphate => proton + hydrogenphosphate + Undecaprenyl phosphate  (cytoplasm)
   Genes: Noviherbaspirillum_massiliense_JC206.RAST.CDS.2546

27. Teichoic acid glucose substituted export
   Peptidoglycan polymer (n-1 subunits) + Prenol-45n teichoic acid-glucose substituted <=> glycerol teichoic acid (n=45), linked, glucose substituted + Undecaprenyl phosphate  (cytoplasm)
   Genes: unknown gene and Noviherbaspirillum_massiliense_JC206.RAST.CDS.2585

28. Teichoic acid unsubstituted export
   Peptidoglycan polymer (n-1 subunits) + Prenol-45n teichoic acid <=> glycerol teichoic acid (n=45), linked, unsubstituted + Undecaprenyl phosphate  (cytoplasm)
   Genes: unknown gene and Noviherbaspirillum_massiliense_JC206.RAST.CDS.2585

29. UDP-N-acetylenolpyruvoylglucosamine reductase, EC 1.1.1.158
   proton + Nicotinamide adenine dinucleotide phosphate - reduced + UDP-N-acetyl-3-O-(1-carboxyvinyl)-D-glucosamine => Nicotinamide adenine dinucleotide phosphate + UDP-N-acetylmuramate  (cytoplasm)
   Genes: Noviherbaspirillum_massiliense_JC206.RAST.CDS.2220

30. UDP-N-acetylmuramoyl-L-alanine synthetase, EC 6.3.2.8
   L-alanine + ATP + UDP-N-acetylmuramate => ADP + proton + hydrogenphosphate + UDP-N-acetylmuramoyl-L-alanine  (cytoplasm)
   Genes: Noviherbaspirillum_massiliense_JC206.RAST.CDS.2669

31. UDP-N-acetylmuramoyl-L-alanyl-D-glutamate synthetase, EC 6.3.2.9
   ATP + D-Glutamate + UDP-N-acetylmuramoyl-L-alanine => ADP + proton + hydrogenphosphate + UDP-N-acetylmuramoyl-L-alanyl-D-glutamate  (cytoplasm)
   Genes: Noviherbaspirillum_massiliense_JC206.RAST.CDS.2672

32. UDP-N-acetylmuramoyl-L-alanyl-D-glutamyl-meso-2,6-diaminopimelate synthetase, EC 6.3.2.13
   meso-2,6-Diaminoheptanedioate + ATP + UDP-N-acetylmuramoyl-L-alanyl-D-glutamate => ADP + proton + hydrogenphosphate + UDP-N-acetylmuramoyl-L-alanyl-D-gamma-glutamyl-meso-2,6-diaminopimelate  (cytoplasm)
   Genes: Noviherbaspirillum_massiliense_JC206.RAST.CDS.2675

33. UDP-N-acetylmuramoyl-L-alanyl-D-glutamyl-meso-2,6-diaminopimeloyl-D-alanyl-D-alanine synthetase, EC 6.3.2.15
   D-Alanyl-D-alanine + ATP + UDP-N-acetylmuramoyl-L-alanyl-D-gamma-glutamyl-meso-2,6-diaminopimelate => ADP + proton + hydrogenphosphate + UDP-N-acetylmuramoyl-L-alanyl-D-glutamyl-meso-2,6-diaminopimeloyl-D-alanyl-D-alanine  (cytoplasm)

34. Undecaprenyl diphosphate synthase, EC 2.5.1.31
   Farnesyl diphosphate + 8 Isopentenyl diphosphate => 8 Diphosphate + Undecaprenyl diphosphate  (cytoplasm)
   Genes: Noviherbaspirillum_massiliense_JC206.RAST.CDS.1723

Genes: Noviherbaspirillum_massiliense_JC206.RAST.CDS.2575, Noviherbaspirillum_massiliense_JC206.RAST.CDS.316, Noviherbaspirillum_massiliense_JC206.RAST.CDS.813, Noviherbaspirillum_massiliense_JC206.RAST.CDS.2208, Noviherbaspirillum_massiliense_JC206.RAST.CDS.1504, Noviherbaspirillum_massiliense_JC206.RAST.CDS.571, Noviherbaspirillum_massiliense_JC206.RAST.CDS.2673, Noviherbaspirillum_massiliense_JC206.RAST.CDS.3928, Noviherbaspirillum_massiliense_JC206.RAST.CDS.545, Noviherbaspirillum_massiliense_JC206.RAST.CDS.246, Noviherbaspirillum_massiliense_JC206.RAST.CDS.2089, Noviherbaspirillum_massiliense_JC206.RAST.CDS.2587, Noviherbaspirillum_massiliense_JC206.RAST.CDS.1381, Noviherbaspirillum_massiliense_JC206.RAST.CDS.2585, Noviherbaspirillum_massiliense_JC206.RAST.CDS.2675, Noviherbaspirillum_massiliense_JC206.RAST.CDS.2670, Noviherbaspirillum_massiliense_JC206.RAST.CDS.2672, Noviherbaspirillum_massiliense_JC206.RAST.CDS.2669, Noviherbaspirillum_massiliense_JC206.RAST.CDS.2220, Noviherbaspirillum_massiliense_JC206.RAST.CDS.2546, Noviherbaspirillum_massiliense_JC206.RAST.CDS.1723